One subsystem of Vibrio_splendidus_S43_bc38__testmultiplegenomes_RAST_fbamodel_SEED_model (TheMEMOLab/SalmonMicrobialGenomeAtlas_SMGA), a genome-scale metabolic model of Vibrio splendidus: 3 reactions and 4 genes.
The model file names no subsystems; reactions are grouped by the subsystem or pathway that their identifiers have in BiGG, VMH, KEGG or MetaCyc, so a group may be only a fragment of its pathway.

- O2 + Homogentisate → H+ + 4-Maleylacetoacetate in the cytosol_0. Homogentisate:oxygen 1,2-oxidoreductase (decyclizing) (EC 1.13.11.5), encoded by Vibrio_splendidus_S43_bc38__testmultiplegenomes.RAST.CDS.4311.
- 5-Carboxymethyl-2-hydroxymuconate ⇌ 5-Carboxy-2-oxohept-3-enedioate in the cytosol_0. 5 Carboxymethyl 2 hydroxymuconate delta2 delta4 2 oxo delta3 isomerase (EC 5.3.3.10), encoded by Vibrio_splendidus_S43_bc38__testmultiplegenomes.RAST.CDS.191.
- H+ + Fumarate + Acetoacetate ⇌ H2O + Fumarylacetoacetate in the cytosol_0. 4 fumarylacetoacetate fumarylhydrolase (EC 3.7.1.2), encoded by Vibrio_splendidus_S43_bc38__testmultiplegenomes.RAST.CDS.4310 or Vibrio_splendidus_S43_bc38__testmultiplegenomes.RAST.CDS.1334.

Subsystem: Tyrosine metabolism